IMP biosynthesis via de novo pathway in Trinickia terrae

Class: Purine metabolism. Proteins placed by automatic annotation (unreviewed entries).

Sub-pathway: IMP from 5-formamido-1-(5-phospho-D-ribosyl)imidazole-4-carboxamide
Step 1 of 1: IMP cyclohydrolase (EC 3.5.4.10); phosphoribosylaminoimidazolecarboxamide formyltransferase (EC 2.1.2.3). Genes: purH (FAZ69_06600, A0A4U1IBS7)
  IMP + H2O = 5-formamido-1-(5-phospho-D-ribosyl)imidazole-4-carboxamide [RHEA:18445]
  (6R)-10-formyltetrahydrofolate + 5-amino-1-(5-phospho-beta-D-ribosyl)imidazole-4-carboxamide = 5-formamido-1-(5-phospho-D-ribosyl)imidazole-4-carboxamide + (6S)-5,6,7,8-tetrahydrofolate [RHEA:22192]

Sub-pathway: N(1)-(5-phospho-D-ribosyl)glycinamide from 5-phospho-alpha-D-ribose 1-diphosphate
Step 1 of 2: amidophosphoribosyltransferase (EC 2.4.2.14). Genes: purF (FAZ69_00140, A0A4U1IEM9)
  5-phospho-beta-D-ribosylamine + L-glutamate + diphosphate = 5-phospho-alpha-D-ribose 1-diphosphate + L-glutamine + H2O [RHEA:14905]
Step 2 of 2: phosphoribosylamine--glycine ligase (EC 6.3.4.13). Genes: purD (FAZ69_26220, A0A4U1HPB2)
  5-phospho-beta-D-ribosylamine + glycine + ATP = N(1)-(5-phospho-beta-D-ribosyl)glycinamide + ADP + phosphate + H(+) [RHEA:17453]

Sub-pathway: N(2)-formyl-N(1)-(5-phospho-D-ribosyl)glycinamide from N(1)-(5-phospho-D-ribosyl)glycinamide (10-formyl THF route)
Step 1 of 1: phosphoribosylglycinamide formyltransferase 1 (EC 2.1.2.2). Genes: purN (FAZ69_24960, A0A4U1HSH7)
  N(1)-(5-phospho-beta-D-ribosyl)glycinamide + (6R)-10-formyltetrahydrofolate = N(2)-formyl-N(1)-(5-phospho-beta-D-ribosyl)glycinamide + (6S)-5,6,7,8-tetrahydrofolate + H(+) [RHEA:15053]

Sub-pathway: N(2)-formyl-N(1)-(5-phospho-D-ribosyl)glycinamide from N(1)-(5-phospho-D-ribosyl)glycinamide (formate route)
Step 1 of 1: phosphoribosylglycinamide formyltransferase 2 (EC 6.3.1.21). Genes: purT (FAZ69_26100, A0A4U1HP93)
  N(1)-(5-phospho-beta-D-ribosyl)glycinamide + formate + ATP = N(2)-formyl-N(1)-(5-phospho-beta-D-ribosyl)glycinamide + ADP + phosphate + H(+) [RHEA:24829]

Sub-pathway: 5-amino-1-(5-phospho-D-ribosyl)imidazole from N(2)-formyl-N(1)-(5-phospho-D-ribosyl)glycinamide
Step 1 of 2: phosphoribosylformylglycinamidine synthase (EC 6.3.5.3). Genes: purL (FAZ69_17945, A0A4U1I228)
  N(2)-formyl-N(1)-(5-phospho-beta-D-ribosyl)glycinamide + L-glutamine + ATP + H2O = 2-formamido-N(1)-(5-O-phospho-beta-D-ribosyl)acetamidine + L-glutamate + ADP + phosphate + H(+) [RHEA:17129]
Step 2 of 2: phosphoribosylformylglycinamidine cyclo-ligase (EC 6.3.3.1). Genes: purM (FAZ69_06925, A0A4U1IBX4)
  2-formamido-N(1)-(5-O-phospho-beta-D-ribosyl)acetamidine + ATP = 5-amino-1-(5-phospho-beta-D-ribosyl)imidazole + ADP + phosphate + H(+) [RHEA:23032]

Sub-pathway: 5-amino-1-(5-phospho-D-ribosyl)imidazole-4-carboxylate from 5-amino-1-(5-phospho-D-ribosyl)imidazole (N5-CAIR route)
Step 1 of 2: 5-(carboxyamino)imidazole ribonucleotide synthase (EC 6.3.4.18). Genes: purK (FAZ69_12690, A0A4U1I8H6)
  5-amino-1-(5-phospho-beta-D-ribosyl)imidazole + hydrogencarbonate + ATP = 5-carboxyamino-1-(5-phospho-D-ribosyl)imidazole + ADP + phosphate + 2 H(+) [RHEA:19317]
Step 2 of 2: 5-(carboxyamino)imidazole ribonucleotide mutase (EC 5.4.99.18). Genes: purE (FAZ69_12685, A0A4V5PJ28)
  5-carboxyamino-1-(5-phospho-D-ribosyl)imidazole + H(+) = 5-amino-1-(5-phospho-D-ribosyl)imidazole-4-carboxylate [RHEA:13193]

Sub-pathway: 5-amino-1-(5-phospho-D-ribosyl)imidazole-4-carboxamide from 5-amino-1-(5-phospho-D-ribosyl)imidazole-4-carboxylate
Step 1 of 2: phosphoribosylaminoimidazolesuccinocarboxamide synthase (EC 6.3.2.6). Genes: purC (FAZ69_12680, A0A4U1I8I2)
  5-amino-1-(5-phospho-D-ribosyl)imidazole-4-carboxylate + L-aspartate + ATP = (2S)-2-[5-amino-1-(5-phospho-beta-D-ribosyl)imidazole-4-carboxamido]succinate + ADP + phosphate + 2 H(+) [RHEA:22628]
Step 2 of 2: adenylosuccinate lyase (EC 4.3.2.2). Genes: purB (FAZ69_06470, A0A4U1IBS1)
  (2S)-2-[5-amino-1-(5-phospho-beta-D-ribosyl)imidazole-4-carboxamido]succinate = 5-amino-1-(5-phospho-beta-D-ribosyl)imidazole-4-carboxamide + fumarate [RHEA:23920]
  N(6)-(1,2-dicarboxyethyl)-AMP = fumarate + AMP [RHEA:16853]

Sub-pathway: formate from 10-formyl-5,6,7,8-tetrahydrofolate
Step 1 of 1: formyltetrahydrofolate deformylase (EC 3.5.1.10). Genes: purU (FAZ69_28605, A0A4U1HQZ8), purU (FAZ69_11935, A0A4U1I852)
  (6R)-10-formyltetrahydrofolate + H2O = (6S)-5,6,7,8-tetrahydrofolate + formate + H(+) [RHEA:19833]
